Organism: Pseudozyma hubeiensis SY62. Proteins placed by automatic annotation (unreviewed entries).

Sub-pathway: L-alanine and anthranilate from L-kynurenine
Step 1 of 1: kynureninase (EC 3.7.1.3). Genes: BNA5 (PHSY_006034, R9PK12)
  3-hydroxy-L-kynurenine + H2O = 3-hydroxyanthranilate + L-alanine + H(+) [RHEA:25143]
  L-kynurenine + H2O = anthranilate + L-alanine + H(+) [RHEA:16813]

Pathway: L-kynurenine degradation (amino-acid degradation) in Pseudozyma hubeiensis SY62.
